One subsystem of phaeogem Pleurocladia lacustris, a genome-scale metabolic model of Pleurocladia lacustris: 3 reactions and 15 genes.

1. Guanosine 5'-monophosphate phosphohydrolase
   GMP + H2O -> guanosine + phosphate  (cytosol)
   Genes: (P_lacustris_contig233_6974_1) or (P_lacustris_contig1009_172_1) or (P_lacustris_contig1157_1206_1) or (P_lacustris_contig70_13615_1) or (P_lacustris_contig860_15099_1) or (P_lacustris_contig797_14535_1) or (P_lacustris_contig317_8797_1) or (P_lacustris_contig40_10015_1) or (P_lacustris_contig658_13172_1) or (P_lacustris_contig188_5173_1) or (P_lacustris_contig736_13982_1)

2. Xanthosine ribohydrolase
   xanthosine + H2O -> D-ribofuranose + xanthine  (cytosol)
   Genes: (P_lacustris_contig592_12430_1) or (P_lacustris_contig1429_2982_1) or (P_lacustris_contig1496_3341_1)

3. xanthine:NAD+ oxidoreductase
   xanthine + NAD+ + H2O <-> urate + NADH + H+  (cytosol)
   Genes: P_lacustris_contig282_8236_1

Genes: P_lacustris_contig233_6974_1, P_lacustris_contig1009_172_1, P_lacustris_contig1157_1206_1, P_lacustris_contig70_13615_1, P_lacustris_contig860_15099_1, P_lacustris_contig797_14535_1, P_lacustris_contig317_8797_1, P_lacustris_contig40_10015_1, P_lacustris_contig658_13172_1, P_lacustris_contig188_5173_1, P_lacustris_contig736_13982_1, P_lacustris_contig592_12430_1, P_lacustris_contig1429_2982_1, P_lacustris_contig1496_3341_1, P_lacustris_contig282_8236_1

Subsystem: guanosine nucleotides degradation I